Organism: Suhomyces tanzawaensis NRRL Y-17324. Proteins placed by automatic annotation (unreviewed entries).

Sub-pathway: L-ornithine and urea from L-arginine
Step 1 of 1: arginase (EC 3.5.3.1). Genes: CANTADRAFT_272095 (A0A1E4SGQ7)
  L-arginine + H2O = urea + L-ornithine [RHEA:20569]

Pathway: urea cycle (nitrogen metabolism) in Suhomyces tanzawaensis NRRL Y-17324.
